L-phenylalanine biosynthesis in Salinispora tropica CNB-440

Class: Amino-acid biosynthesis. Proteins placed by automatic annotation (unreviewed entries).

Sub-pathway: phenylpyruvate from prephenate
Step 1 of 1: prephenate dehydratase (EC 4.2.1.51). Genes: pheA (Strop_4522, A4XDE3)
  prephenate + H(+) = 3-phenylpyruvate + CO2 + H2O [RHEA:21648]
